Organism: Komagataeibacter sucrofermentans. Proteins placed by automatic annotation (unreviewed entries).

Member: tRNA (guanine(46)-N(7))-methyltransferase (EC 2.1.1.33). Genes: trmB (CFR77_06375, A0A318QWY2)
  guanosine(46) in tRNA + S-adenosyl-L-methionine = N(7)-methylguanosine(46) in tRNA + S-adenosyl-L-homocysteine [RHEA:42708]

Pathway: N(7)-methylguanine-tRNA biosynthesis (trna modification) in Komagataeibacter sucrofermentans.
